MapMan bin: Cell wall organisation > cell wall proteins > hydroxyproline-rich glycoprotein activities > arabinogalactan-protein activities
Species: Arabidopsis thaliana
Database: MapMan bin assignment (MapMan store resource 532)
Identifier: 21.4.1.1
Parent bin: Cell wall organisation > cell wall proteins > hydroxyproline-rich glycoprotein activities
Child terms with annotated genes: Cell wall organisation > cell wall proteins > hydroxyproline-rich glycoprotein activities > arabinogalactan-protein activities > classical arabinogalactan protein (11); Cell wall organisation > cell wall proteins > hydroxyproline-rich glycoprotein activities > arabinogalactan-protein activities > lysine-rich arabinogalactan protein (2); Cell wall organisation > cell wall proteins > hydroxyproline-rich glycoprotein activities > arabinogalactan-protein activities > Fasciclin-type arabinogalactan protein (FLA) (20); Cell wall organisation > cell wall proteins > hydroxyproline-rich glycoprotein activities > arabinogalactan-protein activities > Xylogen-type arabinogalactan protein (XYP/XYLP) (15); Cell wall organisation > cell wall proteins > hydroxyproline-rich glycoprotein activities > arabinogalactan-protein activities > arabinogalactan protein glycosylation (8)

Cell wall organisation > cell wall proteins > hydroxyproline-rich glycoprotein activities > arabinogalactan-protein activities > classical arabinogalactan protein (11):
AGP1, AGP2, AGP10, AGP4, AT2G28440, AGP26, AGP5, AT5G60630, AGP7, AT3G45230, AGP25

Cell wall organisation > cell wall proteins > hydroxyproline-rich glycoprotein activities > arabinogalactan-protein activities > lysine-rich arabinogalactan protein (2):
AGP17 AGP18

Cell wall organisation > cell wall proteins > hydroxyproline-rich glycoprotein activities > arabinogalactan-protein activities > Fasciclin-type arabinogalactan protein (FLA) (20):
FLA18 FLA1 FLA15 FLA9 AT5G05650 FLA17 FLA20 FLA14 FLA5 FLA13 FLA7 FLA10 FLA16 FLA2 FLA12 FLA8 FLA21 FLA11 FLA3 FLA6

Cell wall organisation > cell wall proteins > hydroxyproline-rich glycoprotein activities > arabinogalactan-protein activities > Xylogen-type arabinogalactan protein (XYP/XYLP) (15):
- AT5G09370 (Bifunctional inhibitor/lipid-transfer protein/seed storage 2S albumin superfamily protein)
- AT2G27130 (Bifunctional inhibitor/lipid-transfer protein/seed storage 2S albumin superfamily protein)
- AT3G58550 (Bifunctional inhibitor/lipid-transfer protein/seed storage 2S albumin superfamily protein)
- AT1G36150 (Bifunctional inhibitor/lipid-transfer protein/seed storage 2S albumin superfamily protein)
- AT2G48130 (Bifunctional inhibitor/lipid-transfer protein/seed storage 2S albumin superfamily protein)
- AT1G55260 (Bifunctional inhibitor/lipid-transfer protein/seed storage 2S albumin superfamily protein)
- AT2G44300 (Bifunctional inhibitor/lipid-transfer protein/seed storage 2S albumin superfamily protein)
- AT2G44290 (Bifunctional inhibitor/lipid-transfer protein/seed storage 2S albumin superfamily protein)
- AT4G14815 (Bifunctional inhibitor/lipid-transfer protein/seed storage 2S albumin superfamily protein)
- XYP1 (Bifunctional inhibitor/lipid-transfer protein/seed storage 2S albumin superfamily protein)
- AT4G08670 (Bifunctional inhibitor/lipid-transfer protein/seed storage 2S albumin superfamily protein)
- LTPG2 (Bifunctional inhibitor/lipid-transfer protein/seed storage 2S albumin superfamily protein)
- AT1G03103 (Bifunctional inhibitor/lipid-transfer protein/seed storage 2S albumin superfamily protein)
- AT3G22600 (Bifunctional inhibitor/lipid-transfer protein/seed storage 2S albumin superfamily protein)
- XYP2 (Bifunctional inhibitor/lipid-transfer protein/seed storage 2S albumin superfamily protein)

Cell wall organisation > cell wall proteins > hydroxyproline-rich glycoprotein activities > arabinogalactan-protein activities > arabinogalactan protein glycosylation (8):
- AT1G27120 (Galactosyltransferase family protein)
- AT1G74800 (Galactosyltransferase family protein)
- AT2G25300 (Galactosyltransferase family protein)
- AT4G32120 (Galactosyltransferase family protein)
- AT5G62620 (Galactosyltransferase family protein)
- AT3G06440 (Galactosyltransferase family protein)
- AT5G53340 (Galactosyltransferase family protein)
- AT4G21060 (Galactosyltransferase family protein)
